Organism: Desulfovibrio psychrotolerans. Proteins placed by automatic annotation (unreviewed entries).

Sub-pathway: L-methionine from S-methyl-5-thio-alpha-D-ribose 1-phosphate
Step 1 of 6: S-methyl-5-thioribose-1-phosphate isomerase (EC 5.3.1.23). Genes: mtnA (DSM19430T_32170, A0A7J0BXX2)
  5-(methylsulfanyl)-alpha-D-ribose 1-phosphate = 5-(methylsulfanyl)-D-ribulose 1-phosphate [RHEA:19989]

Pathway: L-methionine biosynthesis via salvage pathway (amino-acid biosynthesis) in Desulfovibrio psychrotolerans.
